Glycolysis in Lentzea alba

Class: Carbohydrate degradation. Proteins placed by automatic annotation (unreviewed entries).

Sub-pathway: D-glyceraldehyde 3-phosphate and glycerone phosphate from D-glucose
Step 2 of 4: glucose-6-phosphate isomerase (EC 5.3.1.9). Genes: pgi (G7043_42780, A0A7C9VZ14)
  alpha-D-glucose 6-phosphate = beta-D-fructose 6-phosphate [RHEA:11816]
Step 3 of 4: diphosphate--fructose-6-phosphate 1-phosphotransferase (EC 2.7.1.90). Genes: pfp (G7043_28625, A0A7C9RTC0)
  beta-D-fructose 6-phosphate + diphosphate = beta-D-fructose 1,6-bisphosphate + phosphate + H(+) [RHEA:13613]
Step 4 of 4: fructose-bisphosphate aldolase (EC 4.1.2.13). Genes: fbaA (G7043_24280, A0A7C9VRI9)
  beta-D-fructose 1,6-bisphosphate = D-glyceraldehyde 3-phosphate + dihydroxyacetone phosphate [RHEA:14729]

Sub-pathway: D-glyceraldehyde 3-phosphate from glycerone phosphate
Step 1 of 1: triose-phosphate isomerase (EC 5.3.1.1). Genes: tpiA (G7043_42865, A0A7C9VXJ5)
  D-glyceraldehyde 3-phosphate = dihydroxyacetone phosphate [RHEA:18585]

Sub-pathway: pyruvate from D-glyceraldehyde 3-phosphate
Step 2 of 5: phosphoglycerate kinase (EC 2.7.2.3). Genes: pgk (G7043_42870, A0A7C9VWA8)
  (2R)-3-phosphoglycerate + ATP = (2R)-3-phospho-glyceroyl phosphate + ADP [RHEA:14801]
Step 3 of 5: phosphoglycerate mutase (2,3-diphosphoglycerate-dependent) (EC 5.4.2.11); phosphoglycerate mutase (2,3-diphosphoglycerate-independent) (EC 5.4.2.12). Genes: gpmA (G7043_07795, A0A7C9RN82)
  (2R)-2-phosphoglycerate = (2R)-3-phosphoglycerate [RHEA:15901]
Step 4 of 5: phosphopyruvate hydratase (EC 4.2.1.11). Genes: eno (G7043_20480, A0A7C9RRW3), eno (G7043_09190, A0A7C9VWP1)
  (2R)-2-phosphoglycerate = phosphoenolpyruvate + H2O [RHEA:10164]
Step 5 of 5: pyruvate kinase (EC 2.7.1.40). Genes: pyk (G7043_00275, A0A7C9VT29)
  pyruvate + ATP = phosphoenolpyruvate + ADP + H(+) [RHEA:18157]
